Galactose metabolism in Glaciimonas soli

Class: Carbohydrate metabolism. Proteins placed by automatic annotation (unreviewed entries).

Member: UDP-glucose 4-epimerase (EC 5.1.3.2). Genes: galE (GEV47_01470, A0A843YRK9)
  UDP-alpha-D-glucose = UDP-alpha-D-galactose [RHEA:22168]
